MapMan bin: Coenzyme metabolism > iron-sulfur cluster assembly machinery > mitochondrial ISC system > transfer phase
Species: Gossypium hirsutum
Database: MapMan bin assignment (PLAZA 5.0)
Identifier: 7.11.2.2
Parent bin: Coenzyme metabolism > iron-sulfur cluster assembly machinery > mitochondrial ISC system
Child terms with annotated genes: Coenzyme metabolism > iron-sulfur cluster assembly machinery > mitochondrial ISC system > transfer phase > scaffold protein (ISC-A) (4); Coenzyme metabolism > iron-sulfur cluster assembly machinery > mitochondrial ISC system > transfer phase > scaffold protein (NFU4/5) (2); Coenzyme metabolism > iron-sulfur cluster assembly machinery > mitochondrial ISC system > transfer phase > assembly factor (INDL) (1); Coenzyme metabolism > iron-sulfur cluster assembly machinery > mitochondrial ISC system > transfer phase > assembly factor (IBA57) (4); Coenzyme metabolism > iron-sulfur cluster assembly machinery > mitochondrial ISC system > transfer phase > chaperone (HSCA) (6); Coenzyme metabolism > iron-sulfur cluster assembly machinery > mitochondrial ISC system > transfer phase > chaperone (HSCB) (2)

Coenzyme metabolism > iron-sulfur cluster assembly machinery > mitochondrial ISC system > transfer phase > scaffold protein (ISC-A) (4):
Gohir.A04G063300, Gohir.A09G013133, Gohir.D04G100300, Gohir.D09G011800

Coenzyme metabolism > iron-sulfur cluster assembly machinery > mitochondrial ISC system > transfer phase > scaffold protein (NFU4/5) (2):
Gohir.A05G287600, Gohir.D05G288800

Coenzyme metabolism > iron-sulfur cluster assembly machinery > mitochondrial ISC system > transfer phase > assembly factor (INDL) (1):
Gohir.A08G060900

Coenzyme metabolism > iron-sulfur cluster assembly machinery > mitochondrial ISC system > transfer phase > assembly factor (IBA57) (4):
- Gohir.D03G157900
- Gohir.A12G221000
- Gohir.D12G223300
- Gohir.A03G011900

Coenzyme metabolism > iron-sulfur cluster assembly machinery > mitochondrial ISC system > transfer phase > chaperone (HSCA) (6):
- Gohir.A11G208901
- Gohir.A12G017300
- Gohir.A12G017400
- Gohir.D11G214600
- Gohir.D12G018000
- Gohir.D12G018100

Coenzyme metabolism > iron-sulfur cluster assembly machinery > mitochondrial ISC system > transfer phase > chaperone (HSCB) (2):
Gohir.D01G190200, Gohir.A01G200100
